Glycerophospholipid metabolism in Xenorhabdus japonica DSM 16522 (part 2 of 2)
Subsystem of EMBL GEMs Xenorhabdus japonica DSM 16522, a genome-scale metabolic model of Xenorhabdus japonica DSM 16522. It holds 201 reactions and 20 genes.
The model file names no subsystems; reactions are grouped by the subsystem or pathway that their identifiers have in BiGG, VMH, KEGG or MetaCyc, so a group may be only a fragment of its pathway.

- 2-Acyl-sn-glycero-3-phosphoethanolamine (n-C18:0) + H2O → Sn-Glycero-3-phosphoethanolamine + H+ + Octadecanoate (n-C18:0) in the cytosol. Lysophospholipase L2 (2-acylglycerophosphoethanolamine, n-C18:0) (EC 3.1.1.5), encoded by WP_092516752.1.
- 2-Acyl-sn-glycero-3-phosphoethanolamine (n-C18:1) + H2O → Sn-Glycero-3-phosphoethanolamine + H+ + Octadecenoate (n-C18:1) in the cytosol. Lysophospholipase L2 (2-acylglycerophosphoethanolamine, n-C18:1), encoded by WP_092516752.1.
- 2-Acyl-sn-glycero-3-phosphoglycerol (n-C12:0) + H2O → Dodecanoate (n-C12:0) + Glycerophosphoglycerol + H+ in the cytosol. Lysophospholipase L2 (2-acylglycerophosphoglycerol, n-C12:0), encoded by WP_092516752.1.
- Glycerophosphoglycerol + H2O → Glycerol + Glycerol 3-phosphate + H+ in the cytosol. Glycerophosphodiester phosphodiesterase (Glycerophosphoglycerol) (EC 3.1.4.46), encoded by WP_092518406.1.
- 2-Acyl-sn-glycero-3-phosphoglycerol (n-C14:0) + H2O → Glycerophosphoglycerol + H+ + Tetradecanoate (n-C14:0) in the cytosol. Lysophospholipase L2 (2-acylglycerophosphoglycerol, n-C14:0), encoded by WP_092516752.1.
- 2-Acyl-sn-glycero-3-phosphoglycerol (n-C14:1) + H2O → Glycerophosphoglycerol + H+ + Tetradecenoate (n-C14:1) in the cytosol. Lysophospholipase L2 (2-acylglycerophosphoglycerol, n-C14:1), encoded by WP_092516752.1.
- 2-Acyl-sn-glycero-3-phosphoglycerol (n-C16:0) + H2O → Glycerophosphoglycerol + H+ + Hexadecanoate (n-C16:0) in the cytosol. Lysophospholipase L2 (2-acylglycerophosphoglycerol, n-C16:0), encoded by WP_092516752.1.
- 2-Acyl-sn-glycero-3-phosphoglycerol (n-C16:1) + H2O → Glycerophosphoglycerol + H+ + Hexadecenoate (n-C16:1) in the cytosol. Lysophospholipase L2 (2-acylglycerophosphoglycerol, n-C16:1), encoded by WP_092516752.1.
- 2-Acyl-sn-glycero-3-phosphoglycerol (n-C18:0) + H2O → Glycerophosphoglycerol + H+ + Octadecanoate (n-C18:0) in the cytosol. Lysophospholipase L2 (2-acylglycerophosphoglycerol, n-C18:0), encoded by WP_092516752.1.
- 2-Acyl-sn-glycero-3-phosphoglycerol (n-C18:1) + H2O → Glycerophosphoglycerol + H+ + Octadecenoate (n-C18:1) in the cytosol. Lysophospholipase L2 (2-acylglycerophosphoglycerol, n-C18:1), encoded by WP_092516752.1.
- H2O + Phosphatidylglycerophosphate (didodecanoyl, n-C12:0) → Phosphatidylglycerol (didodecanoyl, n-C12:0) + Phosphate in the periplasm. Phosphatidylglycerol phosphate phosphatase (periplasm, n-C14:0) (EC 3.1.3.27), encoded by WP_092517100.1.
- 2 Phosphatidylglycerol (didodecanoyl, n-C12:0) ⇌ Cardiolipin (tetradodecanoyl, n-C12:0) + Glycerol in the periplasm. Cardiolipin synthase (periplasmic, n-C12:0), encoded by WP_092518487.1.
- Cardiolipin (tetradodecanoyl, n-C12:0) + H2O → H+ + 1,2-didodecanoyl-sn-glycerol 3-phosphate + Phosphatidylglycerol (didodecanoyl, n-C12:0) in the periplasm. Cardiolipin hydrolase (periplasm, n-C12:0), no gene assigned.
- H2O + 1,2-didodecanoyl-sn-glycerol 3-phosphate → 2-dodecanoyl-sn-glycerol 3-phosphate + Dodecanoate (n-C12:0) in the periplasm. Phospholipase A1 (phosphatidate, n-C12:0) (periplasm) (EC 3.1.1.32), encoded by WP_092516749.1.
- H2O + 1,2-didodecanoyl-sn-glycerol 3-phosphate → 1-dodecanoyl-sn-glycerol 3-phosphate + Dodecanoate (n-C12:0) + H+ in the periplasm. Phospholipase A2 (phosphatidate, n-C12:0) (periplasm) (EC 3.1.1.4), encoded by WP_092516749.1.
- 1-dodecanoyl-sn-glycerol 3-phosphate + H2O → Dodecanoate (n-C12:0) + Glycerol 3-phosphate + H+ in the periplasm. Lysophospholipase L1 (2-acylglycerophosphotidate, n-C12:0) (periplasm) (EC 3.1.1.5), encoded by WP_092517297.1.
- H2O + Phosphatidylglycerol (didodecanoyl, n-C12:0) → 2-Acyl-sn-glycero-3-phosphoglycerol (n-C12:0) + Dodecanoate (n-C12:0) + H+ in the periplasm. Phospholipase A1 (phosphatidylglycerol, n-C12:0) (periplasm), encoded by WP_092516749.1.
- H2O + Phosphatidylglycerol (didodecanoyl, n-C12:0) → 1-Acyl-sn-glycero-3-phosphoglycerol (n-C12:0) + Dodecanoate (n-C12:0) + H+ in the periplasm. Phospholipase A2 (phosphatidylglycerol, n-C12:0) (periplasm), encoded by WP_092516749.1.
- 1-Acyl-sn-glycero-3-phosphoglycerol (n-C12:0) + H2O → Dodecanoate (n-C12:0) + Glycerophosphoglycerol + H+ in the periplasm. Lysophospholipase L1 (2-acylglycerophosphoglycerol, n-C12:0) (periplasm), encoded by WP_092517297.1.
- Glycerophosphoglycerol + H2O → Glycerol + Glycerol 3-phosphate + H+ in the periplasm. Glycerophosphodiester phosphodiesterase (Glycerophosphoglycerol) (EC 3.1.4.46), encoded by WP_092518406.1.
- 2 Phosphatidylglycerol (ditetradecanoyl, n-C14:0) ⇌ Cardiolipin (tetratetradecanoyl, n-C14:0) + Glycerol in the periplasm. Cardiolipin synthase (periplasmic, n-C14:0), encoded by WP_092518487.1.
- Cardiolipin (tetratetradecanoyl, n-C14:0) + H2O → H+ + 1,2-ditetradecanoyl-sn-glycerol 3-phosphate + Phosphatidylglycerol (ditetradecanoyl, n-C14:0) in the periplasm. Cardiolipin hydrolase (periplasm, n-C14:0), no gene assigned.
- H2O + 1,2-ditetradecanoyl-sn-glycerol 3-phosphate → 2-tetradecanoyl-sn-glycerol 3-phosphate + Tetradecanoate (n-C14:0) in the periplasm. Phospholipase A1 (phosphatidate, n-C14:0) (periplasm) (EC 3.1.1.32), encoded by WP_092516749.1.
- H2O + 1,2-ditetradecanoyl-sn-glycerol 3-phosphate → 1-tetradecanoyl-sn-glycerol 3-phosphate + H+ + Tetradecanoate (n-C14:0) in the periplasm. Phospholipase A2 (phosphatidate, n-C14:0) (periplasm) (EC 3.1.1.4), encoded by WP_092516749.1.
- 1-tetradecanoyl-sn-glycerol 3-phosphate + H2O → Glycerol 3-phosphate + H+ + Tetradecanoate (n-C14:0) in the periplasm. Lysophospholipase L1 (2-acylglycerophosphotidate, n-C14:0) (periplasm) (EC 3.1.1.5), encoded by WP_092517297.1.
- H2O + Phosphatidylglycerol (ditetradecanoyl, n-C14:0) → 2-Acyl-sn-glycero-3-phosphoglycerol (n-C14:0) + H+ + Tetradecanoate (n-C14:0) in the periplasm. Phospholipase A1 (phosphatidylglycerol, n-C14:0) (periplasm), encoded by WP_092516749.1.
- H2O + Phosphatidylglycerol (ditetradecanoyl, n-C14:0) → 1-Acyl-sn-glycero-3-phosphoglycerol (n-C14:0) + H+ + Tetradecanoate (n-C14:0) in the periplasm. Phospholipase A2 (phosphatidylglycerol, n-C14:0) (periplasm), encoded by WP_092516749.1.
- 1-Acyl-sn-glycero-3-phosphoglycerol (n-C14:0) + H2O → Glycerophosphoglycerol + H+ + Tetradecanoate (n-C14:0) in the periplasm. Lysophospholipase L1 (2-acylglycerophosphoglycerol, n-C14:0) (periplasm), encoded by WP_092517297.1.
- 2 Phosphatidylglycerol (ditetradec-7-enoyl, n-C14:1) ⇌ Cardiolipin (tetratetradec-7-enoyl, n-C14:1) + Glycerol in the periplasm. Cardiolipin synthase (periplasmic, n-C14:1), encoded by WP_092518487.1.
- Cardiolipin (tetratetradec-7-enoyl, n-C14:1) + H2O → H+ + 1,2-ditetradec-7-enoyl-sn-glycerol 3-phosphate + Phosphatidylglycerol (ditetradec-7-enoyl, n-C14:1) in the periplasm. Cardiolipin hydrolase (periplasm, n-C14:1), no gene assigned.
- H2O + 1,2-ditetradec-7-enoyl-sn-glycerol 3-phosphate → 2-tetradec-7-enoyl-sn-glycerol 3-phosphate + Tetradecenoate (n-C14:1) in the periplasm. Phospholipase A1 (phosphatidate, n-C14:1) (periplasm) (EC 3.1.1.32), encoded by WP_092516749.1.
- H2O + 1,2-ditetradec-7-enoyl-sn-glycerol 3-phosphate → 1-tetradec-7-enoyl-sn-glycerol 3-phosphate + H+ + Tetradecenoate (n-C14:1) in the periplasm. Phospholipase A2 (phosphatidate, n-C14:1) (periplasm) (EC 3.1.1.4), encoded by WP_092516749.1.
- 1-tetradec-7-enoyl-sn-glycerol 3-phosphate + H2O → Glycerol 3-phosphate + H+ + Tetradecenoate (n-C14:1) in the periplasm. Lysophospholipase L1 (2-acylglycerophosphotidate, n-C14:1) (periplasm) (EC 3.1.1.5), encoded by WP_092517297.1.
- H2O + Phosphatidylglycerol (ditetradec-7-enoyl, n-C14:1) → 2-Acyl-sn-glycero-3-phosphoglycerol (n-C14:1) + H+ + Tetradecenoate (n-C14:1) in the periplasm. Phospholipase A1 (phosphatidylglycerol, n-C14:1) (periplasm), encoded by WP_092516749.1.
- H2O + Phosphatidylglycerol (ditetradec-7-enoyl, n-C14:1) → 1-Acyl-sn-glycero-3-phosphoglycerol (n-C14:1) + H+ + Tetradecenoate (n-C14:1) in the periplasm. Phospholipase A2 (phosphatidylglycerol, n-C14:1) (periplasm), encoded by WP_092516749.1.
- 1-Acyl-sn-glycero-3-phosphoglycerol (n-C14:1) + H2O → Glycerophosphoglycerol + H+ + Tetradecenoate (n-C14:1) in the periplasm. Lysophospholipase L1 (2-acylglycerophosphoglycerol, n-C14:1) (periplasm), encoded by WP_092517297.1.
- 2 Phosphatidylglycerol (dihexadecanoyl, n-C16:0) ⇌ Cardiolipin (tetrahexadecanoyl, n-C16:0) + Glycerol in the periplasm. Cardiolipin synthase (periplasmic, n-C16:0), encoded by WP_092518487.1.
- Cardiolipin (tetrahexadecanoyl, n-C16:0) + H2O → H+ + 1,2-dihexadecanoyl-sn-glycerol 3-phosphate + Phosphatidylglycerol (dihexadecanoyl, n-C16:0) in the periplasm. Cardiolipin hydrolase (periplasm, n-C16:0), no gene assigned.
- H2O + 1,2-dihexadecanoyl-sn-glycerol 3-phosphate → 2-hexadecanoyl-sn-glycerol 3-phosphate + Hexadecanoate (n-C16:0) in the periplasm. Phospholipase A1 (phosphatidate, n-C16:0) (periplasm) (EC 3.1.1.32), encoded by WP_092516749.1.
- H2O + 1,2-dihexadecanoyl-sn-glycerol 3-phosphate → 1-hexadecanoyl-sn-glycerol 3-phosphate + H+ + Hexadecanoate (n-C16:0) in the periplasm. Phospholipase A2 (phosphatidate, n-C16:0) (periplasm) (EC 3.1.1.4), encoded by WP_092516749.1.
- 1-hexadecanoyl-sn-glycerol 3-phosphate + H2O → Glycerol 3-phosphate + H+ + Hexadecanoate (n-C16:0) in the periplasm. Lysophospholipase L1 (2-acylglycerophosphotidate, n-C16:0) (periplasm) (EC 3.1.1.5), encoded by WP_092517297.1.
- H2O + Phosphatidylglycerol (dihexadecanoyl, n-C16:0) → 2-Acyl-sn-glycero-3-phosphoglycerol (n-C16:0) + H+ + Hexadecanoate (n-C16:0) in the periplasm. Phospholipase A1 (phosphatidylglycerol, n-C16:0) (periplasm), encoded by WP_092516749.1.
- H2O + Phosphatidylglycerol (dihexadecanoyl, n-C16:0) → 1-Acyl-sn-glycero-3-phosphoglycerol (n-C16:0) + H+ + Hexadecanoate (n-C16:0) in the periplasm. Phospholipase A2 (phosphatidylglycerol, n-C16:0) (periplasm), encoded by WP_092516749.1.
- 1-Acyl-sn-glycero-3-phosphoglycerol (n-C16:0) + H2O → Glycerophosphoglycerol + H+ + Hexadecanoate (n-C16:0) in the periplasm. Lysophospholipase L1 (2-acylglycerophosphoglycerol, n-C16:0) (periplasm), encoded by WP_092517297.1.
- 2 Phosphatidylglycerol (dihexadec-9-enoyl, n-C16:1) ⇌ Cardiolipin (tetrahexadec-9-enoyl, n-C16:1) + Glycerol in the periplasm. Cardiolipin synthase (periplasmic, n-C16:1), encoded by WP_092518487.1.
- Cardiolipin (tetrahexadec-9-enoyl, n-C16:1) + H2O → H+ + 1,2-dihexadec-9-enoyl-sn-glycerol 3-phosphate + Phosphatidylglycerol (dihexadec-9-enoyl, n-C16:1) in the periplasm. Cardiolipin hydrolase (periplasm, n-C16:1), no gene assigned.
- H2O + 1,2-dihexadec-9-enoyl-sn-glycerol 3-phosphate → 2-hexadec-9-enoyl-sn-glycerol 3-phosphate + Hexadecenoate (n-C16:1) in the periplasm. Phospholipase A1 (phosphatidate, n-C16:1) (periplasm), encoded by WP_092516749.1.
- H2O + 1,2-dihexadec-9-enoyl-sn-glycerol 3-phosphate → 1-hexadec-9-enoyl-sn-glycerol 3-phosphate + H+ + Hexadecenoate (n-C16:1) in the periplasm. Phospholipase A2 (phosphatidate, n-C16:1) (periplasm), encoded by WP_092516749.1.
- 1-hexadec-9-enoyl-sn-glycerol 3-phosphate + H2O → Glycerol 3-phosphate + H+ + Hexadecenoate (n-C16:1) in the periplasm. Lysophospholipase L1 (2-acylglycerophosphotidate, n-C16:1) (periplasm), encoded by WP_092517297.1.
- H2O + Phosphatidylglycerol (dihexadec-9-enoyl, n-C16:1) → 2-Acyl-sn-glycero-3-phosphoglycerol (n-C16:1) + H+ + Hexadecenoate (n-C16:1) in the periplasm. Phospholipase A1 (phosphatidylglycerol, n-C16:1) (periplasm), encoded by WP_092516749.1.
- H2O + Phosphatidylglycerol (dihexadec-9-enoyl, n-C16:1) → 1-Acyl-sn-glycero-3-phosphoglycerol (n-C16:1) + H+ + Hexadecenoate (n-C16:1) in the periplasm. Phospholipase A2 (phosphatidylglycerol, n-C16:1) (periplasm), encoded by WP_092516749.1.
- 1-Acyl-sn-glycero-3-phosphoglycerol (n-C16:1) + H2O → Glycerophosphoglycerol + H+ + Hexadecenoate (n-C16:1) in the periplasm. Lysophospholipase L1 (2-acylglycerophosphoglycerol, n-C16:1) (periplasm), encoded by WP_092517297.1.
- 2 Phosphatidylglycerol (dioctadecanoyl, n-C18:0) ⇌ Cardiolipin (tetraoctadecanoyl, n-C18:0) + Glycerol in the periplasm. Cardiolipin synthase (periplasmic, n-C18:0), encoded by WP_092518487.1.
- Cardiolipin (tetraoctadecanoyl, n-C18:0) + H2O → H+ + 1,2-dioctadecanoyl-sn-glycerol 3-phosphate + Phosphatidylglycerol (dioctadecanoyl, n-C18:0) in the periplasm. Cardiolipin hydrolase (periplasm, n-C18:0), no gene assigned.
- H2O + 1,2-dioctadecanoyl-sn-glycerol 3-phosphate → 2-octadecanoyl-sn-glycerol 3-phosphate + Octadecanoate (n-C18:0) in the periplasm. Phospholipase A1 (phosphatidate, n-C18:0) (periplasm) (EC 3.1.1.32), encoded by WP_092516749.1.
- H2O + 1,2-dioctadecanoyl-sn-glycerol 3-phosphate → 1-octadecanoyl-sn-glycerol 3-phosphate + H+ + Octadecanoate (n-C18:0) in the periplasm. Phospholipase A2 (phosphatidate, n-C18:0) (periplasm) (EC 3.1.1.4), encoded by WP_092516749.1.
- 1-octadecanoyl-sn-glycerol 3-phosphate + H2O → Glycerol 3-phosphate + H+ + Octadecanoate (n-C18:0) in the periplasm. Lysophospholipase L1 (2-acylglycerophosphotidate, n-C18:0) (periplasm) (EC 3.1.1.5), encoded by WP_092517297.1.
- H2O + Phosphatidylglycerol (dioctadecanoyl, n-C18:0) → 2-Acyl-sn-glycero-3-phosphoglycerol (n-C18:0) + H+ + Octadecanoate (n-C18:0) in the periplasm. Phospholipase A1 (phosphatidylglycerol, n-C18:0) (periplasm), encoded by WP_092516749.1.
- H2O + Phosphatidylglycerol (dioctadecanoyl, n-C18:0) → 1-Acyl-sn-glycero-3-phosphoglycerol (n-C18:0) + H+ + Octadecanoate (n-C18:0) in the periplasm. Phospholipase A2 (phosphatidylglycerol, n-C18:0) (periplasm), encoded by WP_092516749.1.
- 1-Acyl-sn-glycero-3-phosphoglycerol (n-C18:0) + H2O → Glycerophosphoglycerol + H+ + Octadecanoate (n-C18:0) in the periplasm. Lysophospholipase L1 (2-acylglycerophosphoglycerol, n-C18:0) (periplasm), encoded by WP_092517297.1.
- 2 Phosphatidylglycerol (dioctadec-11-enoyl, n-C18:1) ⇌ Cardiolipin (tetraoctadec-11-enoyl, n-C18:1) + Glycerol in the periplasm. Cardiolipin synthase (periplasmic, n-C18:1), encoded by WP_092518487.1.
- Cardiolipin (tetraoctadec-11-enoyl, n-C18:1) + H2O → H+ + 1,2-dioctadec-11-enoyl-sn-glycerol 3-phosphate + Phosphatidylglycerol (dioctadec-11-enoyl, n-C18:1) in the periplasm. Cardiolipin hydrolase (periplasm, n-C18:1), no gene assigned.
- H2O + 1,2-dioctadec-11-enoyl-sn-glycerol 3-phosphate → 2-octadec-11-enoyl-sn-glycerol 3-phosphate + Octadecenoate (n-C18:1) in the periplasm. Phospholipase A1 (phosphatidate, n-C18:1) (periplasm), encoded by WP_092516749.1.
- H2O + 1,2-dioctadec-11-enoyl-sn-glycerol 3-phosphate → 1-octadec-11-enoyl-sn-glycerol 3-phosphate + H+ + Octadecenoate (n-C18:1) in the periplasm. Phospholipase A2 (phosphatidate, n-C18:1) (periplasm), encoded by WP_092516749.1.
- 1-octadec-11-enoyl-sn-glycerol 3-phosphate + H2O → Glycerol 3-phosphate + H+ + Octadecenoate (n-C18:1) in the periplasm. Lysophospholipase L1 (2-acylglycerophosphotidate, n-C18:1) (periplasm), encoded by WP_092517297.1.
- H2O + Phosphatidylglycerol (dioctadec-11-enoyl, n-C18:1) → 2-Acyl-sn-glycero-3-phosphoglycerol (n-C18:1) + H+ + Octadecenoate (n-C18:1) in the periplasm. Phospholipase A1 (phosphatidylglycerol, n-C18:1) (periplasm), encoded by WP_092516749.1.
- H2O + Phosphatidylglycerol (dioctadec-11-enoyl, n-C18:1) → 1-Acyl-sn-glycero-3-phosphoglycerol (n-C18:1) + H+ + Octadecenoate (n-C18:1) in the periplasm. Phospholipase A2 (phosphatidylglycerol, n-C18:1) (periplasm), encoded by WP_092516749.1.
- 1-Acyl-sn-glycero-3-phosphoglycerol (n-C18:1) + H2O → Glycerophosphoglycerol + H+ + Octadecenoate (n-C18:1) in the periplasm. Lysophospholipase L1 (2-acylglycerophosphoglycerol, n-C18:1) (periplasm), encoded by WP_092517297.1.
- H2O + Phosphatidylglycerophosphate (ditetradecanoyl, n-C14:0) → Phosphatidylglycerol (ditetradecanoyl, n-C14:0) + Phosphate in the periplasm. Phosphatidylglycerol phosphate phosphatase (periplasm, n-C14:0), encoded by WP_092517100.1.
- H2O + Phosphatidylglycerophosphate (ditetradec-7-enoyl, n-C14:1) → Phosphatidylglycerol (ditetradec-7-enoyl, n-C14:1) + Phosphate in the periplasm. Phosphatidylglycerol phosphate phosphatase (periplasm, n-C14:1), encoded by WP_092517100.1.
- H2O + Phosphatidylglycerophosphate (dihexadecanoyl, n-C16:0) → Phosphatidylglycerol (dihexadecanoyl, n-C16:0) + Phosphate in the periplasm. Phosphatidylglycerol phosphate phosphatase (periplasm, n-C16:0) (EC 3.1.3.27), encoded by WP_092517100.1.
- H2O + Phosphatidylglycerophosphate (dihexadec-9-enoyl, n-C16:1) → Phosphatidylglycerol (dihexadec-9-enoyl, n-C16:1) + Phosphate in the periplasm. Phosphatidylglycerol phosphate phosphatase (periplasm, n-C16:1) (EC 3.1.3.27), encoded by WP_092517100.1.
- H2O + Phosphatidylglycerophosphate (dioctadecanoyl, n-C18:0) → Phosphatidylglycerol (dioctadecanoyl, n-C18:0) + Phosphate in the periplasm. Phosphatidylglycerol phosphate phosphatase (periplasm, n-C18:0) (EC 3.1.3.27), encoded by WP_092517100.1.
- H2O + Phosphatidylglycerophosphate (dioctadec-11-enoyl, n-C18:1) → Phosphatidylglycerol (dioctadec-11-enoyl, n-C18:1) + Phosphate in the periplasm. Phosphatidylglycerol phosphate phosphatase (periplasm, n-C18:1) (EC 3.1.3.27), encoded by WP_092517100.1.
- H2O + Phosphatidylethanolamine (didodecanoyl, n-C12:0) → 2-Acyl-sn-glycero-3-phosphoethanolamine (n-C12:0) + Dodecanoate (n-C12:0) + H+ in the periplasm. Phospholipase A1 (phosphatidylethanolamine, n-C12:0) (periplasm), encoded by WP_092516749.1.
- H2O + Phosphatidylethanolamine (ditetradecanoyl, n-C14:0) → 2-Acyl-sn-glycero-3-phosphoethanolamine (n-C14:0) + H+ + Tetradecanoate (n-C14:0) in the periplasm. Phospholipase A1 (phosphatidylethanolamine, n-C14:0) (periplasm), encoded by WP_092516749.1.
- H2O + Phosphatidylethanolamine (ditetradec-7-enoyl, n-C14:1) → 2-Acyl-sn-glycero-3-phosphoethanolamine (n-C14:1) + H+ + Tetradecenoate (n-C14:1) in the periplasm. Phospholipase A1 (phosphatidylethanolamine, n-C14:1) (periplasm), encoded by WP_092516749.1.
- H2O + Phosphatidylethanolamine (dihexadecanoyl, n-C16:0) → 2-Acyl-sn-glycero-3-phosphoethanolamine (n-C16:0) + H+ + Hexadecanoate (n-C16:0) in the periplasm. Phospholipase A1 (phosphatidylethanolamine, n-C16:0) (periplasm) (EC 3.1.1.32), encoded by WP_092516749.1.
- H2O + Phosphatidylethanolamine (dihexadec-9enoyl, n-C16:1) → 2-Acyl-sn-glycero-3-phosphoethanolamine (n-C16:1) + H+ + Hexadecenoate (n-C16:1) in the periplasm. Phospholipase A1 (phosphatidylethanolamine, n-C16:1) (periplasm), encoded by WP_092516749.1.
- H2O + Phosphatidylethanolamine (dioctadecanoyl, n-C18:0) → 2-Acyl-sn-glycero-3-phosphoethanolamine (n-C18:0) + H+ + Octadecanoate (n-C18:0) in the periplasm. Phospholipase A1 (phosphatidylethanolamine, n-C18:0) (periplasm) (EC 3.1.1.32), encoded by WP_092516749.1.
- H2O + Phosphatidylethanolamine (dioctadec-11-enoyl, n-C18:1) → 2-Acyl-sn-glycero-3-phosphoethanolamine (n-C18:1) + H+ + Octadecenoate (n-C18:1) in the periplasm. Phospholipase A1 (phosphatidylethanolamine, n-C18:1) (periplasm), encoded by WP_092516749.1.
- H2O + Phosphatidylethanolamine (didodecanoyl, n-C12:0) → 1-Acyl-sn-glycero-3-phosphoethanolamine (n-C12:0) + Dodecanoate (n-C12:0) + H+ in the periplasm. Phospholipase A2 (phosphatidylethanolamine, n-C12:0) (periplasm), encoded by WP_092516749.1.
- 1-Acyl-sn-glycero-3-phosphoethanolamine (n-C12:0) + H2O → Dodecanoate (n-C12:0) + Sn-Glycero-3-phosphoethanolamine + H+ in the periplasm. Lysophospholipase L1 (2-acylglycerophosphoethanolamine, n-C12:0) (periplasm), encoded by WP_092517297.1.
- Sn-Glycero-3-phosphoethanolamine + H2O → Ethanolamine + Glycerol 3-phosphate + H+ in the periplasm. Glycerophosphodiester phosphodiesterase (Glycerophosphoethanolamine) (EC 3.1.4.46), encoded by WP_092518406.1.
- H2O + Phosphatidylethanolamine (ditetradecanoyl, n-C14:0) → 1-Acyl-sn-glycero-3-phosphoethanolamine (n-C14:0) + H+ + Tetradecanoate (n-C14:0) in the periplasm. Phospholipase A2 (phosphatidylethanolamine, n-C14:0) (periplasm), encoded by WP_092516749.1.
- 1-Acyl-sn-glycero-3-phosphoethanolamine (n-C14:0) + H2O → Sn-Glycero-3-phosphoethanolamine + H+ + Tetradecanoate (n-C14:0) in the periplasm. Lysophospholipase L1 (2-acylglycerophosphoethanolamine, n-C14:0) (periplasm), encoded by WP_092517297.1.
- H2O + Phosphatidylethanolamine (ditetradec-7-enoyl, n-C14:1) → 1-Acyl-sn-glycero-3-phosphoethanolamine (n-C14:1) + H+ + Tetradecenoate (n-C14:1) in the periplasm. Phospholipase A2 (phosphatidylethanolamine, n-C14:1) (periplasm), encoded by WP_092516749.1.
- 1-Acyl-sn-glycero-3-phosphoethanolamine (n-C14:1) + H2O → Sn-Glycero-3-phosphoethanolamine + H+ + Tetradecenoate (n-C14:1) in the periplasm. Lysophospholipase L1 (2-acylglycerophosphoethanolamine, n-C14:1) (periplasm), encoded by WP_092517297.1.
- H2O + Phosphatidylethanolamine (dihexadecanoyl, n-C16:0) → 1-Acyl-sn-glycero-3-phosphoethanolamine (n-C16:0) + H+ + Hexadecanoate (n-C16:0) in the periplasm. Phospholipase A2 (phosphatidylethanolamine, n-C16:0) (periplasm), encoded by WP_092516749.1.
- 1-Acyl-sn-glycero-3-phosphoethanolamine (n-C16:0) + H2O → Sn-Glycero-3-phosphoethanolamine + H+ + Hexadecanoate (n-C16:0) in the periplasm. Lysophospholipase L1 (2-acylglycerophosphoethanolamine, n-C16:0) (periplasm), encoded by WP_092517297.1.
- H2O + Phosphatidylethanolamine (dihexadec-9enoyl, n-C16:1) → 1-Acyl-sn-glycero-3-phosphoethanolamine (n-C16:1) + H+ + Hexadecenoate (n-C16:1) in the periplasm. Phospholipase A2 (phosphatidylethanolamine, n-C16:1) (periplasm), encoded by WP_092516749.1.
- 1-Acyl-sn-glycero-3-phosphoethanolamine (n-C16:1) + H2O → Sn-Glycero-3-phosphoethanolamine + H+ + Hexadecenoate (n-C16:1) in the periplasm. Lysophospholipase L1 (2-acylglycerophosphoethanolamine, n-C16:1) (periplasm), encoded by WP_092517297.1.
- H2O + Phosphatidylethanolamine (dioctadecanoyl, n-C18:0) → 1-Acyl-sn-glycero-3-phosphoethanolamine (n-C18:0) + H+ + Octadecanoate (n-C18:0) in the periplasm. Phospholipase A2 (phosphatidylethanolamine, n-C18:0) (periplasm), encoded by WP_092516749.1.
- 1-Acyl-sn-glycero-3-phosphoethanolamine (n-C18:0) + H2O → Sn-Glycero-3-phosphoethanolamine + H+ + Octadecanoate (n-C18:0) in the periplasm. Lysophospholipase L1 (2-acylglycerophosphoethanolamine, n-C18:0) (periplasm), encoded by WP_092517297.1.
- H2O + Phosphatidylethanolamine (dioctadec-11-enoyl, n-C18:1) → 1-Acyl-sn-glycero-3-phosphoethanolamine (n-C18:1) + H+ + Octadecenoate (n-C18:1) in the periplasm. Phospholipase A2 (phosphatidylethanolamine, n-C18:1) (periplasm), encoded by WP_092516749.1.
- 1-Acyl-sn-glycero-3-phosphoethanolamine (n-C18:1) + H2O → Sn-Glycero-3-phosphoethanolamine + H+ + Octadecenoate (n-C18:1) in the periplasm. Lysophospholipase L1 (2-acylglycerophosphoethanolamine, n-C18:1) (periplasm), encoded by WP_092517297.1.